EMBL GEMs Fervidicola ferrireducens Y170: Reactions with no subsystem
Organism: Fervidicola ferrireducens Y170
14 reactions and 15 genes.

1. Acetaldehyde:ferredoxin oxidoreductase
   Acetaldehyde + H2O + Ferredoxin (oxidized form 4:2) => Acetate + 3 H+ + Ferredoxin (reduced form 4:2)  (cytosol)
   Genes: WP_066353617.1

2. Pyruvate synthase
   Coenzyme A + Pyruvate + Ferredoxin (oxidized form 4:2) <=> Acetyl-CoA + CO2 + H+ + Ferredoxin (reduced form 4:2)  (cytosol)
   Genes: WP_066353530.1 and WP_066353531.1 and WP_066353532.1 and WP_083515109.1

3. Oxygen Independent coproporphyrinogen-III oxidase
   2 S-Adenosyl-L-methionine + Coproporphyrinogen III + 2 Nicotinamide adenine dinucleotide phosphate - reduced + 2 Ferredoxin (oxidized form 4:2) => 2 CO2 + 2 5'-Deoxyadenosine + 2 H+ + 2 L-Methionine + 2 Nicotinamide adenine dinucleotide phosphate + Protoporphyrinogen IX + 2 Ferredoxin (reduced form 4:2)  (cytosol)
   Genes: WP_066351153.1

4. Biomass reaction
   0.000215957 10-Formyltetrahydrofolate + 0.497466 L-Alanine + 0.000215957 S-Adenosyl-L-methionine + 0.286451 L-Arginine + 0.233442 L-Asparagine + 0.233442 L-Aspartate + 52.4155 ATP + 0.00504062 Calcium + 0.00504062 Chloride + 0.000557809 Coenzyme A + 9.68419e-05 Co2+ + 0.129292 CTP + 0.000686609 Cu2+ + 0.0886878 L-Cysteine + 0.0253397 DATP + 0.0261638 DCTP + 0.0261638 DGTP + 0.0253397 DTTP + 0.000215957 Flavin adenine dinucleotide oxidized + 0.00650293 Fe2+ + 0.00756142 Fe3+ + 0.254849 L-Glutamine + 0.254849 L-Glutamate + 0.59329 Glycine + 0.208303 GTP + 47.0666 H2O + 0.0917461 L-Histidine + 0.281354 L-Isoleucine + 0.189029 Potassium + 0.436303 L-Leucine + 0.332324 L-Lysine + 0.148832 L-Methionine + 0.00840103 Magnesium + 0.000215957 5,10-Methylenetetrahydrofolate + 0.000669178 Mn2+ + 9.68419e-05 Menaquinol 8 + 0.00177318 Nicotinamide adenine dinucleotide + 0.000432883 Nicotinamide adenine dinucleotide phosphate + 0.179414 L-Phenylalanine + 0.214074 L-Proline + 0.000215957 Pyridoxal 5'-phosphate + 0.000215957 Riboflavin + 0.208977 L-Serine + 0.004201 Sulfate + 0.000215957 5,6,7,8-Tetrahydrofolate + 0.000215957 Thiamine diphosphate + 0.245675 L-Threonine + 0.0550478 L-Tryptophan + 0.133541 L-Tyrosine + 0.0968419 Undecaprenyl-diphospho-N-acetylmuramoyl-(N-acetylglucosamine)-L-ala-D-glu-meso-2,6-diaminopimeloyl-D-ala-D-ala + 0.139553 UTP + 0.409798 L-Valine + 0.000330231 Zinc => 52.2462 ADP + 52.2462 H+ + 52.242 Phosphate + 0.749462 Diphosphate  (cytosol)

5. Cysteine transaminase irreversible, EC 2.6.1.3
   L-Glutamate + Mercaptopyruvate => 2-Oxoglutarate + L-Cysteine  (cytosol)

6. Cysteine lyase (nadph)
   L-Cysteine + H+ + Nicotinamide adenine dinucleotide phosphate - reduced => L-Alanine + Hydrogen sulfide + Nicotinamide adenine dinucleotide phosphate  (cytosol)
   Genes: WP_066353799.1

7. SCYSSL
   2 Reduced glutathione + S-Sulfo-L-cysteine <=> L-Cysteine + Oxidized glutathione + H+ + Sulfite  (cytosol)

8. Cystathionine b synthase
   L-Homocysteine + L-Serine => H2O + L Cystathionine  (cytosol)
   Genes: WP_066353045.1

9. Cystathionine g lyase
   H2O + L Cystathionine => 2-Oxobutanoate + L-Cysteine + Ammonium  (cytosol)
   Genes: WP_066353047.1

10. IMP cyclohydrolase, EC 3.5.4.10
   5-Formamido-1-(5-phospho-D-ribosyl)imidazole-4-carboxamide => H2O + IMP  (cytosol)
   Genes: WP_066350598.1

11. Acetohydroxy acid isomeroreductase, EC 1.1.1.86
   (S)-2-Acetolactate + H+ + Nicotinamide adenine dinucleotide phosphate - reduced => (R)-2,3-Dihydroxy-3-methylbutanoate + Nicotinamide adenine dinucleotide phosphate  (cytosol)
   Genes: WP_066353381.1

12. NADH oxidase, EC 1.6.3.3
   H+ + Nicotinamide adenine dinucleotide - reduced + O2 => Hydrogen peroxide + Nicotinamide adenine dinucleotide  (cytosol)
   Genes: WP_066353356.1 and WP_083515094.1

13. Phosphoglycerate kinase
   3-Phospho-D-glyceroyl phosphate + ADP <=> 3-Phospho-D-glycerate + ATP  (cytosol)
   Genes: WP_066353640.1

14. Phosphoglycerate mutase, EC 5.4.2.12
   3-Phospho-D-glycerate <=> D-Glycerate 2-phosphate  (cytosol)
   Genes: WP_066353665.1

Genes: WP_066353617.1, WP_066351153.1, WP_066353799.1, WP_066353047.1, WP_066353045.1, WP_066350598.1, WP_066353381.1, WP_066353356.1, WP_083515094.1, WP_066353640.1, WP_066353665.1, WP_066353530.1, WP_066353531.1, WP_066353532.1, WP_083515109.1